Glycogen biosynthesis in Streptomyces gilvosporeus

Class: Glycan biosynthesis. Proteins placed by automatic annotation (unreviewed entries).

Member: maltokinase (EC 2.7.1.175). Genes: B1H19_27825 (A0A1V0TXF7)
  D-maltose + ATP = alpha-maltose 1-phosphate + ADP + H(+) [RHEA:31915]
Other members. Genes: glgB (B1H19_27820, A0A1V0TWY6)
